Pyridoxal 5'-phosphate salvage in Diaphorobacter aerolatus

Class: Cofactor metabolism. Proteins placed by automatic annotation (unreviewed entries).

Sub-pathway: pyridoxal 5'-phosphate from pyridoxine 5'-phosphate
Step 1 of 1: pyridoxal 5'-phosphate synthase (EC 1.4.3.5). Genes: pdxH (H9K75_01640, A0A7H0GKW3)
  pyridoxine 5'-phosphate + O2 = pyridoxal 5'-phosphate + H2O2 [RHEA:15149]
  pyridoxamine 5'-phosphate + O2 + H2O = pyridoxal 5'-phosphate + H2O2 + NH4(+) [RHEA:15817]
